UMP biosynthesis via salvage pathway in Dermatophilus congolensis

Class: Pyrimidine metabolism. Proteins placed by automatic annotation (unreviewed entries).

Sub-pathway: UMP from uracil
Step 1 of 1: uracil phosphoribosyltransferase (EC 2.4.2.9). Genes: upp (SAMEA4475696_00587, A0A239VA33)
  UMP + diphosphate = 5-phospho-alpha-D-ribose 1-diphosphate + uracil [RHEA:13017]
